NADH dehydrogenase in Acidobacterium capsulatum ATCC 51196

Genome GCF_000022565.1 (Acidobacteriota); 13 of 15 orthologous groups present.

- NuoB, NADH:ubiquinone oxidoreductase 20 kD subunit (chain B) or related Fe-S oxidoreductase (COG0377; EC 7.1.1.2): ACP_RS04390 (WP_052294681.1, 190 aa), ACP_RS12200 (WP_015897634.1, 216 aa)
  a ubiquinone + NADH + 5 H(+)(in) = a ubiquinol + NAD(+) + 4 H(+)(out)
- NuoD, NADH:ubiquinone oxidoreductase 49 kD subunit (chain D) (COG0649; EC 7.1.1.2): ACP_RS01455 (WP_238525717.1, 384 aa), ACP_RS12210 (WP_015897636.1, 379 aa)
  a ubiquinone + NADH + 5 H(+)(in) = a ubiquinol + NAD(+) + 4 H(+)(out)
- NuoK, NADH:ubiquinone oxidoreductase subunit 11 or 4L (chain K) (COG0713; EC 7.1.1.2): ACP_RS01420 (WP_012680688.1, 104 aa), ACP_RS12230 (WP_015897640.1, 107 aa)
  a ubiquinone + NADH + 5 H(+)(in) = a ubiquinol + NAD(+) + 4 H(+)(out)
- NuoA, NADH:ubiquinone oxidoreductase subunit 3 (chain A) (COG0838; EC 7.1.1.2): ACP_RS01465 (WP_012680697.1, 135 aa), ACP_RS12195 (WP_015897633.1, 121 aa)
  a ubiquinone + NADH + 5 H(+)(in) = a ubiquinol + NAD(+) + 4 H(+)(out)
- NuoJ, NADH:ubiquinone oxidoreductase subunit 6 (chain J) (COG0839; EC 7.1.1.2): ACP_RS01425 (WP_012680689.1, 172 aa), ACP_RS12225 (WP_015897639.1, 172 aa)
  a ubiquinone + NADH + 5 H(+)(in) = a ubiquinol + NAD(+) + 4 H(+)(out)
- NuoC, NADH:ubiquinone oxidoreductase 27 kD subunit (chain C) (COG0852; EC 7.1.1.2): ACP_RS01460 (WP_012680696.1, 159 aa), ACP_RS12205 (WP_015897635.1, 206 aa)
  a ubiquinone + NADH + 5 H(+)(in) = a ubiquinol + NAD(+) + 4 H(+)(out)
- NuoH, NADH:ubiquinone oxidoreductase subunit 1 (chain H) (COG1005; EC 7.1.1.2): ACP_RS01430 (WP_274426020.1, 340 aa), ACP_RS12220 (WP_015897638.1, 402 aa)
  a ubiquinone + NADH + 5 H(+)(in) = a ubiquinol + NAD(+) + 4 H(+)(out)
- NuoN, NADH:ubiquinone oxidoreductase subunit 2 (chain N) (COG1007; EC 7.1.1.2): ACP_RS01405 (WP_012680685.1, 515 aa), ACP_RS12250 (WP_015897644.1, 494 aa)
  a ubiquinone + NADH + 5 H(+)(in) = a ubiquinol + NAD(+) + 4 H(+)(out)
- NuoM, NADH:ubiquinone oxidoreductase subunit 4 (chain M) (COG1008; EC 7.1.1.2): ACP_RS01410 (WP_041839786.1, 496 aa), ACP_RS12240 (WP_015897642.1, 543 aa), ACP_RS12245 (WP_015897643.1, 525 aa)
  a ubiquinone + NADH + 5 H(+)(in) = a ubiquinol + NAD(+) + 4 H(+)(out)
- NuoL, Membrane H+-translocase/NADH:ubiquinone oxidoreductase subunit 5 (chain L)/Multisubunit Na+/H+ antiporter, MnhA subunit (COG1009; EC 7.1.1.2): ACP_RS01415 (WP_012680687.1, 662 aa), ACP_RS12235 (WP_015897641.1, 687 aa)
  a ubiquinone + NADH + 5 H(+)(in) = a ubiquinol + NAD(+) + 4 H(+)(out)
- NuoI, Formate hydrogenlyase subunit 6/NADH:ubiquinone oxidoreductase 23 kD subunit (chain I) (COG1143; EC 7.1.1.2): ACP_RS12215 (WP_015897637.1, 189 aa), ACP_RS16530 (WP_041839700.1, 161 aa)
  a ubiquinone + NADH + 5 H(+)(in) = a ubiquinol + NAD(+) + 4 H(+)(out)
- NuoF, NADH:ubiquinone oxidoreductase, NADH-binding 51 kD subunit (chain F) (COG1894; EC 7.1.1.2): ACP_RS01440 (WP_012680692.1, 437 aa)
  a ubiquinone + NADH + 5 H(+)(in) = a ubiquinol + NAD(+) + 4 H(+)(out)
- NuoE, NADH:ubiquinone oxidoreductase 24 kD subunit (chain E) (COG1905; EC 7.1.1.2): ACP_RS01445 (WP_012680693.1, 166 aa)
  a ubiquinone + NADH + 5 H(+)(in) = a ubiquinol + NAD(+) + 4 H(+)(out)
Not found in this genome: NuoG (COG1034), NDUFA12 (COG3761)
